A KEGG organism pathway
Organism: Rhizobium johnstonii (Prokaryotes > Bacteria > Alphaproteobacteria > Rhizobium)
Genes are placed on KEGG's reference pathway by orthology. The organism may not use every step.

## Interactions and regulation (reference wiring, genes placed by orthology)
  Key: -> activation, -| inhibition, => induced expression, =| repressed expression, --- binding, -+- dissociation, ..> indirect effect, -/- lost interaction, ... state change.
  sufS2 -> sseA
  sufS2 -> sirA
  moaD --- RL0147 [moeB]
  moaD -> moaE
  sufS2 -> RL0147 [moeB]

## Genes
  sufS2 (RL2583): putative cysteine desulfurase [K04487; EC 2.8.1.7]
  sseA (RL1977): putative 3-mercaptopyruvate sulfurtransferase [K01011; EC 2.8.1.1, 2.8.1.2]
  sirA (RL4357): putative transcriptional regulator [K04085; EC 2.8.1.-]
  RL3957: putative tRNA (5-methylaminomethyl-2-thiouridylate)-methyltransferase [K00566; EC 2.8.1.13]
  moaE (RL1584): putative molybdopterin converting factor subunit [K03635; EC 2.8.1.12]
  moaA2 (RL2711): putative molybdenum cofactor biosynthesis protein A [K03639; EC 4.1.99.22]
  moaA1 (pRL80034): putative molybdenum cofactor biosynthesis protein A [K03639; EC 4.1.99.22]
  moaD (RL1585): putative molybdopterin converting factor subunit [K03636]
  RL0147: putative molydopterin synthase sulfurylase [K21029; EC 2.7.7.80]
  moaC (RL2495): putative molybdenum cofactor biosynthesis protein [K03637; EC 4.6.1.17]
  moaB (RL0934): putative molybdenum cofactor biosynthesis protein [K03638; EC 2.7.7.75]

Name of this pathway: Sulfur relay system - Rhizobium johnstonii
KEGG pathway rle04122
Class: Genetic Information Processing > Folding, sorting and degradation
